Carbohydrate-active enzymes of one genome, by CAZy family (locus or protein name [GenBank protein]).
Glycoside Hydrolases (GH) in 23 proteins; GlycosylTransferases (GT) in 49 proteins; Carbohydrate Esterases (CE) in 5 proteins; Carbohydrate-Binding Modules (CBM) in 4 proteins

GH1
  K4L00_03985 [UWR73278.1]
GH3
  K4L00_05650 (NagZ) [UWR73592.1]
GH13
  K4L00_04010 [UWR73283.1]
GH16
  K4L00_19010 [UWR74420.1]
GH18+CE4+GT2
  K4L00_00720 [UWR72670.1]
GH23
  K4L00_09380 [UWR70922.1]
  K4L00_02955 [UWR73081.1]
  K4L00_07145 [UWR73871.1]
  K4L00_14175 [UWR71799.1]
GH25
  K4L00_14685 [UWR71898.1]
GH36
  K4L00_03755 [UWR73235.1]
GH42
  K4L00_03725 [UWR73229.1]
GH102
  K4L00_17500 [UWR72417.1]
GH103
  K4L00_18640 [UWR74558.1]
  K4L00_18700 [UWR74584.1]
  K4L00_15815 [UWR72109.1]
  K4L00_06330 [UWR73719.1]
  K4L00_18115 [UWR72530.1]
GH108
  K4L00_08885 [UWR74196.1]
GH186
  K4L00_06235 [UWR73701.1]
GH188
  K4L00_06610 [UWR73774.1]
GHnc
  K4L00_16570 [UWR72241.1]
  K4L00_17745 [UWR74366.1]
GT1
  K4L00_02070 [UWR72914.1]
  K4L00_02050 [UWR72910.1]
GT2
  K4L00_03195 [UWR73127.1]
  K4L00_18970 [UWR74586.1]
  K4L00_02415 [UWR72978.1]
  K4L00_18975 [UWR74413.1]
  K4L00_19000 [UWR74418.1]
  K4L00_01030 [UWR72721.1]
  K4L00_02550 [UWR73004.1]
  K4L00_08630 [UWR74151.1]
  K4L00_18995 [UWR74417.1]
  K4L00_02525 [UWR72999.1]
  K4L00_02570 [UWR73008.1]
  K4L00_02575 [UWR73009.1]
  K4L00_06230 (MdoH) [UWR73700.1]
GT4
  K4L00_05145 [UWR73498.1]
  K4L00_02060 (fragment) [UWR72912.1]
  K4L00_02065 [UWR72913.1]
  K4L00_02520 [UWR72998.1]
GT11
  K4L00_16445 [UWR74352.1]
GT14
  K4L00_17865 [UWR72484.1]
  K4L00_14460 [UWR71854.1]
GT19
  K4L00_07240 (LpxB) [UWR73890.1]
GT25
  K4L00_16420 [UWR72214.1]
GT26
  K4L00_02565 [UWR73007.1]
GT28
  K4L00_04865 [UWR73442.1]
GT30
  K4L00_16665 [UWR72260.1]
  K4L00_05150 [UWR73499.1]
GT32+GTnc
  K4L00_11325 [UWR71278.1]
GT41
  K4L00_09085 [UWR70869.1]
  K4L00_07820 [UWR73999.1]
  K4L00_15545 [UWR72058.1]
GT51
  K4L00_10065 [UWR71050.1]
  K4L00_17945 (MtgA) [UWR72497.1]
  K4L00_00430 (PbpC) [UWR72613.1]
  K4L00_14395 [UWR71841.1]
GT107+GT107
  K4L00_04510 [UWR73377.1]
GT119
  K4L00_13000 (RodA) [UWR71579.1]
  K4L00_04860 (FtsW) [UWR73441.1]
GTnc
  K4L00_17125 [UWR74359.1]
  K4L00_12080 [UWR71415.1]
  K4L00_11330 [UWR71279.1]
  K4L00_05530 [UWR73571.1]
  K4L00_17860 [UWR72483.1]
  K4L00_05970 [UWR73649.1]
  K4L00_18965 [UWR74412.1]
  K4L00_19225 [UWR74591.1]
CE4
  K4L00_02610 (PuuE) [UWR73016.1]
CE9
  K4L00_13675 (NagA) [UWR71708.1]
  K4L00_10595 [UWR71145.1]
CE11
  K4L00_04910 (LpxC) [UWR73451.1]
CBM50
  K4L00_09590 [UWR70959.1]
  K4L00_00170 [UWR72569.1]
  K4L00_00175 [UWR72570.1]
CBM50+CBM50
  K4L00_05435 [UWR73554.1]

This is Phaeobacter inhibens M632.